# Enzyme classification > EC_2 transferases > EC_2.5 transferase transferring alkyl or aryl group, other than methyl group

Organism: Lactuca sativa
Source: MapMan bin assignment (PLAZA 5.0)

Genes assigned to this bin (12):
- Lsat_1_v5_gn_1_62120
- Lsat_1_v5_gn_2_39840
- Lsat_1_v5_gn_2_82441
- Lsat_1_v5_gn_3_33400
- Lsat_1_v5_gn_3_87780
- Lsat_1_v5_gn_4_116580
- Lsat_1_v5_gn_4_157281
- Lsat_1_v5_gn_5_1441
- Lsat_1_v5_gn_7_4200
- Lsat_1_v5_gn_8_15501
- Lsat_1_v5_gn_8_9201
- Lsat_1_v5_gn_9_99580

Identifier: 50.2.5
Parent bin: Enzyme classification > EC_2 transferases
